L-lysine biosynthesis via DAP pathway in Rhodoferax fermentans

Class: Amino-acid biosynthesis. Proteins placed by automatic annotation (unreviewed entries).

Sub-pathway: (S)-tetrahydrodipicolinate from L-aspartate
Step 1 of 4: aspartate kinase (EC 2.7.2.4). Genes: RF819_17720 (A0A1T1AW29)
  L-aspartate + ATP = 4-phospho-L-aspartate + ADP [RHEA:23776]
Step 2 of 4: aspartate-semialdehyde dehydrogenase (EC 1.2.1.11). Genes: asd (RF819_05540, A0A1T1AQ90)
  L-aspartate 4-semialdehyde + phosphate + NADP(+) = 4-phospho-L-aspartate + NADPH + H(+) [RHEA:24284]
Step 3 of 4: 4-hydroxy-tetrahydrodipicolinate synthase (EC 4.3.3.7). Genes: dapA (RF819_01605, A0A1T1ANK8), dapA (RF819_12025, A0A1T1ATE1)
  L-aspartate 4-semialdehyde + pyruvate = (2S,4S)-4-hydroxy-2,3,4,5-tetrahydrodipicolinate + H2O + H(+) [RHEA:34171]
Step 4 of 4: 4-hydroxy-tetrahydrodipicolinate reductase (EC 1.17.1.8). Genes: dapB (RF819_08910, A0A1T1ARV5)
  (S)-2,3,4,5-tetrahydrodipicolinate + NAD(+) + H2O = (2S,4S)-4-hydroxy-2,3,4,5-tetrahydrodipicolinate + NADH + H(+) [RHEA:35323]
  (S)-2,3,4,5-tetrahydrodipicolinate + NADP(+) + H2O = (2S,4S)-4-hydroxy-2,3,4,5-tetrahydrodipicolinate + NADPH + H(+) [RHEA:35331]

Sub-pathway: LL-2,6-diaminopimelate from (S)-tetrahydrodipicolinate (succinylase route)
Step 1 of 3: 2,3,4,5-tetrahydropyridine-2,6-dicarboxylate N-succinyltransferase (EC 2.3.1.117). Genes: dapD (RF819_02340, A0A1T1ANL2)
  (S)-2,3,4,5-tetrahydrodipicolinate + succinyl-CoA + H2O = (S)-2-succinylamino-6-oxoheptanedioate + CoA [RHEA:17325]
Step 3 of 3: succinyl-diaminopimelate desuccinylase (EC 3.5.1.18). Genes: dapE (RF819_02350, A0A1T1ANI8), RF819_18960 (A0A1T1AWN9)
  N-succinyl-(2S,6S)-2,6-diaminopimelate + H2O = (2S,6S)-2,6-diaminopimelate + succinate [RHEA:22608]

Sub-pathway: DL-2,6-diaminopimelate from LL-2,6-diaminopimelate
Step 1 of 1: diaminopimelate epimerase (EC 5.1.1.7). Genes: dapF (RF819_07440, A0A1T1AXV8)
  (2S,6S)-2,6-diaminopimelate = meso-2,6-diaminopimelate [RHEA:15393]

Sub-pathway: L-lysine from DL-2,6-diaminopimelate
Step 1 of 1: diaminopimelate decarboxylase (EC 4.1.1.20). Genes: lysA (RF819_05150, A0A1T1AQ34)
  meso-2,6-diaminopimelate + H(+) = L-lysine + CO2 [RHEA:15101]
